Phosphatidylserine biosynthesis in Latimeria chalumnae

Class: Phospholipid metabolism. Proteins placed by automatic annotation (unreviewed entries).

Member: L-serine-phosphatidylethanolamine phosphatidyltransferase (EC 2.7.8.29). Genes: PTDSS2 (M3XGZ8)
  a 1,2-diacyl-sn-glycero-3-phosphoethanolamine + L-serine = a 1,2-diacyl-sn-glycero-3-phospho-L-serine + ethanolamine [RHEA:27606]
  1-octadecanoyl-2-(5Z,8Z,11Z,14Z)-eicosatetraenoyl-sn-glycero-3-phosphoethanolamine + L-serine = 1-octadecanoyl-2-(5Z,8Z,11Z,14Z)-eicosatetraenoyl-sn-glycero-3-phosphoserine + ethanolamine [RHEA:41500]
  1-hexadecanoyl-2-(9Z-octadecenoyl)-sn-glycero-3-phosphoethanolamine + L-serine = 1-hexadecanoyl-2-(9Z-octadecenoyl)-sn-glycero-3-phospho-L-serine + ethanolamine [RHEA:41484]
  1-(1Z-octadecenyl)-2-(9Z-octadecenoyl)-sn-glycero-3-phosphoethanolamine + L-serine = 1-(1Z-octadecenyl)-2-(9Z-octadecenoyl)-sn-glycero-3-phospho-L-serine + ethanolamine [RHEA:41600]
  1-octadecanoyl-2-(9Z-octadecenoyl)-sn-glycero-3-phosphoethanolamine + L-serine = 1-octadecanoyl-2-(9Z-octadecenoyl)-sn-glycero-3-phospho-L-serine + ethanolamine [RHEA:40795]
  1-hexadecanoyl-2-(4Z,7Z,10Z,13Z,16Z,19Z-docosahexaenoyl)-sn-glycero-3-phosphoethanolamine + L-serine = 1-hexadecanoyl-2-(4Z,7Z,10Z,13Z,16Z,19Z-docosahexaenoyl)-sn-glycero-3-phosphoserine + ethanolamine [RHEA:41488]
  1-(1Z-octadecenyl)-2-(4Z,7Z,10Z,13Z,16Z,19Z-docosahexaenoyl)-sn-glycero-3-phosphoethanolamine + L-serine = 1-(1Z-octadecenyl)-2-(4Z,7Z,10Z,13Z,16Z,19Z-docosahexaenoyl)-sn-glycero-3-phospho-L-serine + ethanolamine [RHEA:41496]
  1-(1Z-octadecenyl)-2-(5Z,8Z,11Z,14Z- eicosatetraenoyl)-sn-glycero-3-phosphoethanolamine + L-serine = 1-(1Z-octadecenyl)-2-(5Z,8Z,11Z,14Z-eicosatetraenoyl)-sn-glycero-3-phospho-L-serine + ethanolamine [RHEA:41604]
  1-octadecanoyl-2-(4Z,7Z,10Z,13Z,16Z,19Z-docosahexaenoyl)-sn-glycero-3-phosphoethanolamine + L-serine = 1-octadecanoyl-2-(4Z,7Z,10Z,13Z,16Z,19Z-docosahexaenoyl)-sn-glycero-3-phosphoserine + ethanolamine [RHEA:41492]
Member: L-serine-phosphatidylethanolamine phosphatidyltransferase (EC 2.7.8.29). Genes: PTDSS2 (H2ZXE0)
  a 1,2-diacyl-sn-glycero-3-phosphoethanolamine + L-serine = a 1,2-diacyl-sn-glycero-3-phospho-L-serine + ethanolamine [RHEA:27606]
  1-octadecanoyl-2-(5Z,8Z,11Z,14Z)-eicosatetraenoyl-sn-glycero-3-phosphoethanolamine + L-serine = 1-octadecanoyl-2-(5Z,8Z,11Z,14Z)-eicosatetraenoyl-sn-glycero-3-phosphoserine + ethanolamine [RHEA:41500]
  1-(1Z-octadecenyl)-2-(4Z,7Z,10Z,13Z,16Z,19Z-docosahexaenoyl)-sn-glycero-3-phosphoethanolamine + L-serine = 1-(1Z-octadecenyl)-2-(4Z,7Z,10Z,13Z,16Z,19Z-docosahexaenoyl)-sn-glycero-3-phospho-L-serine + ethanolamine [RHEA:41496]
  1-octadecanoyl-2-(9Z-octadecenoyl)-sn-glycero-3-phosphoethanolamine + L-serine = 1-octadecanoyl-2-(9Z-octadecenoyl)-sn-glycero-3-phospho-L-serine + ethanolamine [RHEA:40795]
  1-(1Z-octadecenyl)-2-(9Z-octadecenoyl)-sn-glycero-3-phosphoethanolamine + L-serine = 1-(1Z-octadecenyl)-2-(9Z-octadecenoyl)-sn-glycero-3-phospho-L-serine + ethanolamine [RHEA:41600]
  1-hexadecanoyl-2-(9Z-octadecenoyl)-sn-glycero-3-phosphoethanolamine + L-serine = 1-hexadecanoyl-2-(9Z-octadecenoyl)-sn-glycero-3-phospho-L-serine + ethanolamine [RHEA:41484]
  1-octadecanoyl-2-(4Z,7Z,10Z,13Z,16Z,19Z-docosahexaenoyl)-sn-glycero-3-phosphoethanolamine + L-serine = 1-octadecanoyl-2-(4Z,7Z,10Z,13Z,16Z,19Z-docosahexaenoyl)-sn-glycero-3-phosphoserine + ethanolamine [RHEA:41492]
  1-(1Z-octadecenyl)-2-(5Z,8Z,11Z,14Z- eicosatetraenoyl)-sn-glycero-3-phosphoethanolamine + L-serine = 1-(1Z-octadecenyl)-2-(5Z,8Z,11Z,14Z-eicosatetraenoyl)-sn-glycero-3-phospho-L-serine + ethanolamine [RHEA:41604]
  1-hexadecanoyl-2-(4Z,7Z,10Z,13Z,16Z,19Z-docosahexaenoyl)-sn-glycero-3-phosphoethanolamine + L-serine = 1-hexadecanoyl-2-(4Z,7Z,10Z,13Z,16Z,19Z-docosahexaenoyl)-sn-glycero-3-phosphoserine + ethanolamine [RHEA:41488]
Member: L-serine-phosphatidylethanolamine phosphatidyltransferase (EC 2.7.8.29). Genes: PTDSS1B (H2ZTN4)
  a 1,2-diacyl-sn-glycero-3-phosphoethanolamine + L-serine = a 1,2-diacyl-sn-glycero-3-phospho-L-serine + ethanolamine [RHEA:27606]
  a 1,2-diacyl-sn-glycero-3-phosphocholine + L-serine = a 1,2-diacyl-sn-glycero-3-phospho-L-serine + choline [RHEA:45088]
